Histidine metabolism in Methylococcus capsulatus str Bath
Subsystem of EMBL GEMs Methylococcus capsulatus str Bath, a genome-scale metabolic model of Methylococcus capsulatus str Bath. It holds 10 reactions and 14 genes.
The model file names no subsystems; reactions are grouped by the subsystem or pathway that their identifiers have in BiGG, VMH, KEGG or MetaCyc, so a group may be only a fragment of its pathway.

reaction | equation | compartment | EC | gene rule | PMID
PRPPS: Phosphoribosylpyrophosphate synthetase | ATP + Alpha-D-Ribose 5-phosphate <-> AMP + H+ + 5-Phospho-alpha-D-ribose 1-diphosphate | cytosol | 2.7.6.1 | WP_010960970.1 or WP_017364368.1 | -
ATPPRT: ATP phosphoribosyltransferase | ATP + 5-Phospho-alpha-D-ribose 1-diphosphate -> Diphosphate + 1-(5-Phosphoribosyl)-ATP | cytosol | 2.4.2.17 | WP_010961210.1 | -
PRATPP: Phosphoribosyl-ATP pyrophosphatase | H2O + 1-(5-Phosphoribosyl)-ATP -> H+ + Diphosphate + 1-(5-Phosphoribosyl)-AMP | cytosol | 3.6.1.31 | WP_010962001.1 | -
PRAMPC: Phosphoribosyl-AMP cyclohydrolase | H2O + 1-(5-Phosphoribosyl)-AMP -> 1-(5-Phosphoribosyl)-5-[(5-phosphoribosylamino)methylideneamino]imidazole-4-carboxamide | cytosol | 3.5.4.19 | WP_010962002.1 | -
PRMICI: 1-(5-phosphoribosyl)-5-[(5-phosphoribosylamino)methylideneamino)imidazole-4-carboxamide isomerase | 1-(5-Phosphoribosyl)-5-[(5-phosphoribosylamino)methylideneamino]imidazole-4-carboxamide <-> 5-[(5-phospho-1-deoxyribulos-1-ylamino)methylideneamino]-1-(5-phosphoribosyl)imidazole-4-carboxamide | cytosol | 5.3.1.16 | WP_010962004.1 or WP_010962062.1 | -
IG3PS: Imidazole-glycerol-3-phosphate synthase | L-Glutamine + 5-[(5-phospho-1-deoxyribulos-1-ylamino)methylideneamino]-1-(5-phosphoribosyl)imidazole-4-carboxamide -> 5-Amino-1-(5-Phospho-D-ribosyl)imidazole-4-carboxamide + D-erythro-1-(Imidazol-4-yl)glycerol 3-phosphate + L-Glutamate + H+ | cytosol | 4.1.3.- | WP_010962003.1 and WP_010962005.1 | -
IGPDH: Imidazoleglycerol-phosphate dehydratase | D-erythro-1-(Imidazol-4-yl)glycerol 3-phosphate -> H2O + 3-(Imidazol-4-yl)-2-oxopropyl phosphate | cytosol | 4.2.1.19 | WP_010962006.1 | -
HSTPT: Histidinol-phosphate transaminase | L-Glutamate + 3-(Imidazol-4-yl)-2-oxopropyl phosphate -> 2-Oxoglutarate + L-Histidinol phosphate | cytosol | 2.6.1.9 | WP_010960407.1 | -
HISTP: Histidinol-phosphatase | H2O + L-Histidinol phosphate -> L-Histidinol + Phosphate | cytosol | 3.1.3.15 | WP_010961295.1 or WP_010961695.1 | -
HISTD: Histidinol dehydrogenase | H2O + L-Histidinol + 2 NAD+ -> 3 H+ + L-Histidine + 2 NADH | cytosol | 1.1.1.23 | WP_010961209.1 | -

Genes: WP_010961210.1, WP_010961209.1, WP_010961295.1, WP_010961695.1, WP_010960407.1, WP_010962003.1, WP_010962005.1, WP_010962006.1, WP_010962002.1, WP_010962001.1, WP_010962004.1, WP_010962062.1, WP_010960970.1, WP_017364368.1